N(7)-methylguanine-tRNA biosynthesis in Allofrancisella frigidaquae

Class: tRNA modification. Proteins placed by automatic annotation (unreviewed entries).

Member: tRNA (guanine(46)-N(7))-methyltransferase (EC 2.1.1.33). Genes: trmB (E3E15_02045, A0A6M3HVI6)
  guanosine(46) in tRNA + S-adenosyl-L-methionine = N(7)-methylguanosine(46) in tRNA + S-adenosyl-L-homocysteine [RHEA:42708]
